# Acarbose and validamycin biosynthesis - Chitinirhabdus sediminis
KEGG pathway cses00525
Organism: Chitinirhabdus sediminis (Prokaryotes > Bacteria > Betaproteobacteria > Chitinirhabdus)
The steps and any description are KEGG's general ones. This genome's genes are matched to them by orthology.
Only part of this genome's gene assignments is listed here.
Class: Metabolism > Biosynthesis of other secondary metabolites

[Reactions]
- dTDP-glucose => dTDP-4-oxo-6-deoxy-D-glucose. dTDP-glucose <=> dTDP-4-oxo-6-deoxy-D-glucose + H2O (R06513, EC 4.2.1.46). Catalysed by dTDP-glucose 4,6-dehydratase: rfbB (ACTSKR_02645).
